Cyanoamino acid metabolism - Paracoccus aestuarii
KEGG pathway paex00460
Organism: Paracoccus aestuarii (Prokaryotes > Bacteria > Alphaproteobacteria > Paracoccus)
Derived from the reference map by orthology, which does not show that the pathway is active here.
Class: Metabolism > Metabolism of other amino acids

Reactions
  L-Asparagine => L-Aspartate. L-Asparagine + H2O <=> L-Aspartate + Ammonia (R00485, EC 3.5.1.1). Catalysed by L-asparaginase: JHW48_01895.
  3-Cyano-L-alanine => gamma-Glutamyl-beta-cyanoalanine. 3-Cyano-L-alanine + L-Glutamate <=> gamma-Glutamyl-beta-cyanoalanine + H2O (R03970, EC 2.3.2.2). Catalysed by gamma-glutamyltranspeptidase / glutathione hydrolase: ggt (JHW48_05390), JHW48_07675, JHW48_15295.
  3-Aminopropiononitrile => gamma-Glutamyl-beta-aminopropiononitrile. 3-Aminopropiononitrile + L-Glutamate <=> gamma-Glutamyl-beta-aminopropiononitrile + H2O (R03971, EC 2.3.2.2). Catalysed by gamma-glutamyltranspeptidase / glutathione hydrolase: ggt, JHW48_07675, JHW48_15295.
  Dhurrin => (S)-4-Hydroxymandelonitrile. Dhurrin + H2O <=> (S)-4-Hydroxymandelonitrile + beta-D-Glucose (R10035, EC 3.2.1.21). Catalysed by beta-glucosidase: JHW48_10230, JHW48_10450.
  Glycine <=> L-Serine. 5,10-Methylenetetrahydrofolate + Glycine + H2O <=> Tetrahydrofolate + L-Serine (R00945, EC 2.1.2.1). Catalysed by glycine hydroxymethyltransferase: JHW48_10080.
  Prunasin => Mandelonitrile. Prunasin + H2O <=> Mandelonitrile + D-Glucose (R02558, EC 3.2.1.21). Catalysed by beta-glucosidase: JHW48_10230, JHW48_10450.
  Amygdalin => Prunasin. Prunasin + D-Glucose <=> Amygdalin + H2O (R02985, EC 3.2.1.21). Catalysed by beta-glucosidase: JHW48_10230, JHW48_10450.
  Lotaustralin => (2R)-2-Hydroxy-2-methylbutanenitrile. Lotaustralin + H2O <=> (2R)-2-Hydroxy-2-methylbutanenitrile + beta-D-Glucose (R10039, EC 3.2.1.21). Catalysed by beta-glucosidase: JHW48_10230, JHW48_10450.
  Linamarin => Acetone cyanohydrin. Linamarin + H2O <=> Acetone cyanohydrin + beta-D-Glucose (R10040, EC 3.2.1.21). Catalysed by beta-glucosidase: JHW48_10230, JHW48_10450.
